# ABC transporters - Vicia villosa (hairy vetch)
KEGG pathway vvo02010
Organism: Vicia villosa (hairy vetch) (Eukaryotes > Plants > Eudicots > Pea family)
Genes are placed on KEGG's reference pathway by orthology. The organism may not use every step.
Class: Environmental Information Processing > Membrane transport

Genes:
  131610328: ABC transporter A family member 1 isoform X1 [K05643]
  131653184: ABC transporter B family member 28 isoform X1 [K05657]
  131598684: putative ABC transporter B family member 8 [K05658; EC 7.6.2.2]
  131602416: putative multidrug resistance protein [K05658; EC 7.6.2.2]
  131609003: ABC transporter B family member 6-like [K05658; EC 7.6.2.2]
  131610236: ABC transporter B family member 1 [K05658; EC 7.6.2.2]
  131611579: ABC transporter B family member 15-like [K05658; EC 7.6.2.2]
  131613758: ABC transporter B family member 15-like [K05658; EC 7.6.2.2]
  131618212: ABC transporter B family member 19-like [K05658; EC 7.6.2.2]
  131620571: ABC transporter B family member 2-like [K05658; EC 7.6.2.2]
  131621853: ABC transporter B family member 9-like [K05658; EC 7.6.2.2]
  131621863: ABC transporter B family member 9-like [K05658; EC 7.6.2.2]
  131627038: ABC transporter B family member 15-like [K05658; EC 7.6.2.2]
  131627040: ABC transporter B family member 15-like [K05658; EC 7.6.2.2]
  131627046: ABC transporter B family member 15-like [K05658; EC 7.6.2.2]
  131627082: putative multidrug resistance protein [K05658; EC 7.6.2.2]
  131630304: ABC transporter B family member 4-like [K05658; EC 7.6.2.2]
  131630316: ABC transporter B family member 21-like [K05658; EC 7.6.2.2]
  131630327: ABC transporter B family member 4-like [K05658; EC 7.6.2.2]
  131630333: ABC transporter B family member 11-like [K05658; EC 7.6.2.2]
  131630343: ABC transporter B family member 11-like [K05658; EC 7.6.2.2]
  131630353: ABC transporter B family member 11-like [K05658; EC 7.6.2.2]
  131635796: ABC transporter B family member 6-like [K05658; EC 7.6.2.2]
  131636539: ABC transporter B family member 1-like [K05658; EC 7.6.2.2]
  131640746: ABC transporter B family member 15-like [K05658; EC 7.6.2.2]
  131642568: ABC transporter B family member 15-like [K05658; EC 7.6.2.2]
  131642610: ABC transporter B family member 6 [K05658; EC 7.6.2.2]
  131644624: ABC transporter B family member 1-like [K05658; EC 7.6.2.2]
  131649112: ABC transporter B family member 6 [K05658; EC 7.6.2.2]
  131651785: ABC transporter B family member 2-like [K05658; EC 7.6.2.2]
  131652782: ABC transporter B family member 15-like isoform X1 [K05658; EC 7.6.2.2]
  131652784: ABC transporter B family member 15-like [K05658; EC 7.6.2.2]
  131652792: ABC transporter B family member 15-like [K05658; EC 7.6.2.2]
  131652841: ABC transporter B family member 19 [K05658; EC 7.6.2.2]
  131655783: putative multidrug resistance protein [K05658; EC 7.6.2.2]
  131620848: ABC transporter B family member 25, mitochondrial isoform X1 [K05662]
  131622992: ABC transporter C family member 10-like [K05666]
  131623638: ABC transporter C family member 10-like isoform X1 [K05666]
  131643608: ABC transporter C family member 10-like [K05666]
  131643611: ABC transporter C family member 10-like [K05666]
  131643612: ABC transporter C family member 10-like [K05666]
  131653019: ABC transporter C family member 10-like isoform X1 [K05666]
  131653020: ABC transporter C family member 10-like [K05666]
  131653022: ABC transporter C family member 10-like [K05666]
  131653023: ABC transporter C family member 10-like isoform X1 [K05666]
  131653024: ABC transporter C family member 10-like [K05666]
  131653025: ABC transporter C family member 10-like [K05666]
  131653638: ABC transporter C family member 10-like [K05666]
  131656412: ABC transporter C family member 3-like [K05666]
  131662297: ABC transporter C family member 3-like [K05666]
  131662299: ABC transporter C family member 3-like isoform X1 [K05666]
  131662301: ABC transporter C family member 3-like isoform X1 [K05666]
  131662302: ABC transporter C family member 3-like [K05666]
  131662304: ABC transporter C family member 3-like isoform X1 [K05666]
  131654015: ABC transporter C family member 13 isoform X1 [K05674]
  131654016: ABC transporter C family member 13-like isoform X1 [K05674]
  131602267: ABC transporter G family member 15-like [K05681]
  131602268: ABC transporter G family member 15-like [K05681]
  131602867: ABC transporter G family member 5-like [K05681]
  131603163: ABC transporter G family member 1-like [K05681]
  131603165: ABC transporter G family member 1-like [K05681]
  131603166: ABC transporter G family member 1-like [K05681]
  131603167: ABC transporter G family member 1-like isoform X1 [K05681]
  131603168: ABC transporter G family member 1-like [K05681]
  131603939: ABC transporter G family member STR [K05681]
  131605732: ABC transporter G family member 1-like [K05681]
  131610895: ABC transporter G family member 22-like [K05681]
  131612596: ABC transporter G family member 20-like [K05681]
  131616970: ABC transporter G family member 9-like [K05681]
  131617758: ABC transporter G family member 26-like [K05681]
  131623228: ABC transporter G family member STR2 [K05681]
  131623930: ABC transporter G family member 15-like [K05681]
  131623933: ABC transporter G family member 15-like [K05681]
  131629862: ABC transporter G family member 20-like [K05681]
  131632080: ABC transporter G family member 1-like [K05681]
  131636088: ABC transporter G family member 22-like isoform X1 [K05681]
  131637789: ABC transporter G family member 1-like [K05681]
  131637814: ABC transporter G family member 1-like [K05681]
  131637816: ABC transporter G family member 1-like [K05681]
  131637818: ABC transporter G family member 1-like isoform X1 [K05681]
  131637819: ABC transporter G family member 1-like [K05681]
  131638415: ABC transporter G family member 5-like [K05681]
  131638980: ABC transporter G family member 5-like [K05681]
  131643302: ABC transporter G family member 7 [K05681]
  131643597: ABC transporter G family member 4 [K05681]
  131643689: ABC transporter G family member 25 [K05681]
  131643769: ABC transporter G family member 21 isoform X1 [K05681]
  131644728: ABC transporter G family member 22-like [K05681]
  131647993: ABC transporter G family member 9-like [K05681]
  131649020: ABC transporter G family member 6-like [K05681]
  131651117: ABC transporter G family member 9-like [K05681]
  131651910: ABC transporter G family member 14-like [K05681]
  131651911: ABC transporter G family member 14-like [K05681]
  131653264: ABC transporter G family member 11 [K05681]
  131653435: ABC transporter G family member 10 [K05681]
  131656551: ABC transporter G family member 26-like [K05681]
  131661105: ABC transporter G family member 5-like [K05681]
  131662524: ABC transporter G family member 23 [K05681]
  131595635: pleiotropic drug resistance protein 2-like isoform X1 [K08711]
  131596248: pleiotropic drug resistance protein 1-like [K08711]
  131596249: pleiotropic drug resistance protein 1-like [K08711]
  131601193: pleiotropic drug resistance protein 1-like [K08711]
  131610035: pleiotropic drug resistance protein 1-like [K08711]
  131610036: pleiotropic drug resistance protein 1-like [K08711]
  131610040: pleiotropic drug resistance protein 1-like isoform X1 [K08711]
  131610985: ABC transporter G family member 39-like [K08711]
  131610987: ABC transporter G family member 39-like isoform X1 [K08711]
  131610988: ABC transporter G family member 39-like [K08711]
  131614704: pleiotropic drug resistance protein 1-like [K08711]
  131616332: ABC transporter G family member 36-like [K08711]
  131620727: ABC transporter G family member 31-like isoform X1 [K08711]
  131622292: pleiotropic drug resistance protein 1-like [K08711]
  131622293: pleiotropic drug resistance protein 1-like [K08711]
  131622315: pleiotropic drug resistance protein 1-like [K08711]
  131623861: ABC transporter G family member 32-like [K08711]
  131624851: pleiotropic drug resistance protein 2-like [K08711]
  131624964: pleiotropic drug resistance protein 1-like [K08711]
  131624965: pleiotropic drug resistance protein 1-like [K08711]
  131630477: pleiotropic drug resistance protein 3-like [K08711]
  131632472: ABC transporter G family member 35-like [K08711]
  131633246: ABC transporter G family member 31-like [K08711]
  131634137: ABC transporter G family member 32-like [K08711]
  131634882: ABC transporter G family member 31-like isoform X1 [K08711]
  131654103: pleiotropic drug resistance protein 1-like [K08711]
  131654104: pleiotropic drug resistance protein 1-like [K08711]
  131654169: ABC transporter G family member 35-like [K08711]
  131660594: pleiotropic drug resistance protein 1-like [K08711]
  131661444: ABC transporter D family member 1 [K25819; EC 7.6.2.4]
